RNA biosynthesis > transcriptional regulation > transcriptional repression > PPD-KIX repressor complex > component PEAPOD
Vanilla planifolia, MapMan bin assignment (PLAZA 5.0)

Identifier: 15.5.51.7.1
Parent bin: RNA biosynthesis > transcriptional regulation > transcriptional repression > PPD-KIX repressor complex

Genes assigned to this bin (1):
- HPP92_023542
